# Nitrososphaera viennensis PLX03

Carbohydrate-active enzymes of this genome, by CAZy family (locus or protein name [GenBank protein]).
Taxonomy ID: 1034015
Lineage: cellular organisms; Archaea; Thermoproteati; Nitrososphaerota; Nitrososphaeria; Nitrososphaerales; Nitrososphaeraceae; Nitrososphaera
GlycosylTransferases (GT) in 17 proteins; Carbohydrate-Binding Modules (CBM) in 4 proteins

GT1 (1): NWT39_02210 [UVS69611.1]
GT2 (11): NWT39_09010 [UVS68041.1]; NWT39_08320 [UVS67907.1]; NWT39_05595 [UVS70260.1]; NWT39_10735 [UVS68372.1]; NWT39_02090 [UVS69587.1]; NWT39_04325 [UVS70016.1]; NWT39_00410 [UVS69266.1]; NWT39_05180 [UVS70182.1]; NWT39_11770 [UVS68573.1]; NWT39_11790 [UVS68577.1]; NWT39_12095 [UVS68634.1]
GT4 (2): NWT39_10705 [UVS68366.1]; NWT39_12110 [UVS68637.1]
GT55 (1): NWT39_03025 (MpgS) [UVS69767.1]
GT66 (1): NWT39_12450 [UVS68702.1]
GTnc (1): NWT39_10385 [UVS68304.1]
CBM32 (2): NWT39_05165 [UVS70179.1]; NWT39_04230 [UVS69999.1]
CBM32+CBM50 (1): NWT39_05650 [UVS70271.1]